Regulon: Tp5g27000 targets
Species: Thellungiella parvula
Database: PlantRegMap
Method: promoter motif matches that lie in conserved elements or pass the FunTFBS conservation filter

Targets with a functional binding site (FunTFBS) (7):
Tp3g16320, Tp3g26280, Tp4g00780, Tp2g11270, Tp2g00930, Tp5g10380, Tp3g16330

Targets with a motif in a conserved element (68):
Tp7g36270, Tp6g23850, Tp1g13810, Tp4g22080, Tp6g38800, Tp1g26180, Tp6g22370, Tp6g25470, Tp1g20280, Tp5g04430, Tp6g19240, Tp7g17140, Tp3g08840, Tp7g37140, Tp7g23900, Tp1g35210, Tp7g31180, Tp6g22170, Tp2g03260, Tp6g20170, Tp7g02320, Tp7g29250, Tp3g14920, Tp5g30220, Tp2g28800,
Tp1g28610, Tp5g04250, Tp4g00700, Tp5g00900, Tp2g04560, Tp6g30440, Tp3g09300, Tp5g28210, Tp1g24170, Tp4g14380, Tp7g01520, Tp5g31830, Tp2g16060, Tp2g22640, Tp6g30630, Tp1g18530, Tp1g19580, Tp6g29980, Tp1g14510, Tp5g34750, Tp5g16010, Tp3g04350, Tp5g06390, Tp1g05190, Tp5g22890,
Tp5g11390, Tp7g29840, Tp1g18950, Tp4g22520, Tp3g04860, Tp7g23800, Tp7g16700, Tp6g25520, Tp6g32080, Tp3g33910, Tp7g20170, Tp6g35300, Tp2g29800, Tp7g22420, Tp4g00190, Tp3g08130, Tp1g08620, Tp1g05370
